Vitamins and Cofactor Biosynthesis in Defluviitalea phaphyphila Alg1
Subsystem of EMBL GEMs Defluviitalea phaphyphila Alg1, a genome-scale metabolic model of Defluviitalea phaphyphila Alg1. It holds 3 reactions and 1 gene.
The model file names no subsystems; reactions are grouped by the subsystem or pathway that their identifiers have in BiGG, VMH, KEGG or MetaCyc, so a group may be only a fragment of its pathway.

1. Hydroxymethylpyrimidine kinase (GTP) (HMPK4)
   4-Amino-5-hydroxymethyl-2-methylpyrimidine + GTP → 4-Amino-2-methyl-5-phosphomethylpyrimidine + GDP + H+  (cytosol)

2. 2C-methyl-D-erythritol 2,4 cyclodiphosphate dehydratase (MECDPDH4)
   2-C-methyl-D-erythritol 2,4-cyclodiphosphate + H+ + Ferredoxin (reduced form 4:2) → 1-hydroxy-2-methyl-2-(E)-butenyl 4-diphosphate + H2O + Ferredoxin (oxidized form 4:2)  (cytosol)
   Genes: WP_058485191.1

3. 5,10-methylenetetrahydrofolate reductase (FADH2) (MTHFR), EC 1.7.99.5
   FADH2 + H+ + 5,10-Methylenetetrahydrofolate → 5-Methyltetrahydrofolate + FAD  (cytosol)